Glycogen biosynthesis in Nothocercus julius

Class: Glycan biosynthesis. Proteins placed by automatic annotation (unreviewed entries).

Member: glycogen(starch) synthase (EC 2.4.1.11). Genes: Gys2 (NOTJUL_R12065, A0A7K7WAN7)
  [(1->4)-alpha-D-glucosyl](n) + UDP-alpha-D-glucose = [(1->4)-alpha-D-glucosyl](n+1) + UDP + H(+) [RHEA:18549]
Member: UTP--glucose-1-phosphate uridylyltransferase (EC 2.7.7.9). Genes: Ugp2 (NOTJUL_R06032, A0A7K7WFE2)
  alpha-D-glucose 1-phosphate + UTP + H(+) = UDP-alpha-D-glucose + diphosphate [RHEA:19889]
